Organism: Turneriella parva DSM 21527, genome GCF_000266885.1 (Spirochaetota); 6 of 8 orthologous groups of one pathway present.

- UbiE, Ubiquinone/menaquinone biosynthesis C-methylase UbiE/MenG (COG2226): TURPA_RS00295 (WP_014801275.1, 200 aa), TURPA_RS01490 (WP_041948227.1, 213 aa), TURPA_RS02455 (WP_014801696.1, 179 aa), TURPA_RS03165 (WP_014801833.1, 202 aa), TURPA_RS03280 (WP_157210378.1, 270 aa), TURPA_RS04585 (WP_014802118.1, 232 aa), TURPA_RS09205 (WP_014803028.1, 251 aa), TURPA_RS09800 (WP_014803145.1, 210 aa), TURPA_RS11345 (WP_014803447.1, 281 aa), TURPA_RS16890 (WP_014804508.1, 244 aa), TURPA_RS18340 (WP_014804760.1, 244 aa), TURPA_RS19480 (WP_014804985.1, 225 aa), TURPA_RS21950 (WP_014803776.1, 250 aa)
- CypX, Cytochrome P450 (COG2124; EC 1.14.14.46): TURPA_RS01890 (WP_014801589.1, 445 aa), TURPA_RS04255 (WP_014802053.1, 452 aa), TURPA_RS19465 (WP_014804982.1, 453 aa)
- BioF, 7-keto-8-aminopelargonate synthetase (COG0156; EC 2.3.1.47): TURPA_RS03310 (WP_014801860.1, 437 aa), TURPA_RS18620 (WP_014804811.1, 364 aa)
- BioA, Adenosylmethionine-8-amino-7-oxononanoate aminotransferase (COG0161; EC 2.6.1.62): TURPA_RS18610 (WP_014804809.1, 421 aa)
- BioD, Dethiobiotin synthetase (COG0132; EC 6.3.3.3): TURPA_RS18615 (WP_014804810.1, 218 aa)
- BirA2, Biotin-protein ligase (COG0340; EC 6.3.4.15): TURPA_RS22340 (WP_014804987.1, 227 aa)
Not found in this genome: BioW (COG1424), BioB (COG0502)

Pathway or system: Biotin biosynthesis.
